NAD(+) biosynthesis in Drosophila sechellia

Class: Cofactor biosynthesis. Proteins placed by automatic annotation (unreviewed entries).

Sub-pathway: NAD(+) from deamido-NAD(+) (L-Gln route)
Step 1 of 1: NAD(+) synthase (glutamine-hydrolyzing) (EC 6.3.5.1). Genes: Dsec\GM17596 (Dsec_GM17596, B4IG53)
  deamido-NAD(+) + L-glutamine + ATP + H2O = L-glutamate + AMP + diphosphate + NAD(+) + H(+) [RHEA:24384]

Sub-pathway: nicotinate D-ribonucleotide from nicotinate
Step 1 of 1: nicotinate phosphoribosyltransferase (EC 6.3.4.21). Genes: Dsec\GM18107 (Dsec_GM18107, B4I366)
  5-phospho-alpha-D-ribose 1-diphosphate + nicotinate + ATP + H2O = nicotinate beta-D-ribonucleotide + ADP + phosphate + diphosphate [RHEA:36163]

Sub-pathway: quinolinate from L-kynurenine
Step 1 of 3: kynurenine 3-monooxygenase (EC 1.14.13.9). Genes: Dsec\GM20758 (Dsec_GM20758, B4HR71)
  L-kynurenine + NADPH + O2 + H(+) = 3-hydroxy-L-kynurenine + NADP(+) + H2O [RHEA:20545]
